MapMan bin: Chromatin organisation > nucleosome remodeling > ETL1 chromatin remodeling complex > ATPase component Etl1
Species: Brassica rapa
Database: MapMan bin assignment (PLAZA 5.0)
Identifier: 12.4.6.1
Parent bin: Chromatin organisation > nucleosome remodeling > ETL1 chromatin remodeling complex

Genes assigned to this bin (1):
- BraA09t37985Z
